Pentose and glucuronate interconversions in Lachnospiraceae nov ERR1022343
Subsystem of AGORA2 Lachnospiraceae nov ERR1022343, a genome-scale metabolic model of Lachnospiraceae nov ERR1022343, version 2.01. It holds 5 reactions and 6 genes.
Reactions are grouped by the subsystem they have in other AGORA2 strains.

reaction | equation | compartment | EC | gene rule | PMID
L-arabinitol:NADP oxidoreductase | L-arabinitol + Nicotinamide adenine dinucleotide phosphate <=> L-arabinose + proton + Nicotinamide adenine dinucleotide phosphate - reduced | cytoplasm | 1.1.1.21 | ERR1022343.contigs.RAST.CDS.2752 or ERR1022343.contigs.RAST.CDS.2947 | -
L-arabinose isomerase | L-arabinose <=> L-Ribulose | cytoplasm | 5.3.1.4 | ERR1022343.contigs.RAST.CDS.2432 | -
2-dehydro-3-deoxygluconokinase | 2-Dehydro-3-deoxy-D-gluconate + ATP => 2-Dehydro-3-deoxy-D-gluconate 6-phosphate + ADP + proton | cytoplasm | 2.7.1.178, 2.7.1.45 | ERR1022343.contigs.RAST.CDS.1522 | -
L-ribulose-phosphate 4-epimerase | L-Ribulose 5-phosphate <=> D-xylulose 5-phosphate(2-) | cytoplasm | 5.1.3.4 | ERR1022343.contigs.RAST.CDS.1098 | -
Rhamnulokinase | ATP + L-xylulose <=> ADP + proton + L-Xylulose 1-phosphate | cytoplasm | 2.7.1.5 | ERR1022343.contigs.RAST.CDS.3198 | -